Organism: Chryseolinea soli. Proteins placed by automatic annotation (unreviewed entries).

Other members. Genes: efp (D4L85_17815, A0A385SKM0)

Pathway: polypeptide chain elongation (protein biosynthesis) in Chryseolinea soli.
